AMP biosynthesis via salvage pathway in Acetivibrio ethanolgignens

Class: Purine metabolism. Proteins placed by automatic annotation (unreviewed entries).

Sub-pathway: AMP from ADP
Step 1 of 1: adenylate kinase (EC 2.7.4.3). Genes: adk (ASU35_01060, A0A0V8QGM8)
  AMP + ATP = 2 ADP [RHEA:12973]

Sub-pathway: AMP from adenine
Step 1 of 1: adenine phosphoribosyltransferase (EC 2.4.2.7). Genes: apt (ASU35_10665, A0A0V8QEF9)
  AMP + diphosphate = 5-phospho-alpha-D-ribose 1-diphosphate + adenine [RHEA:16609]
